Organism: Rhodovulum adriaticum. Proteins placed by automatic annotation (unreviewed entries).

Sub-pathway: L-threonine from L-aspartate
Step 1 of 5: aspartate kinase (EC 2.7.2.4). Genes: EV656_105167 (A0A4R2NNK9)
  L-aspartate + ATP = 4-phospho-L-aspartate + ADP [RHEA:23776]
Step 2 of 5: aspartate-semialdehyde dehydrogenase (EC 1.2.1.11). Genes: asd (EV656_101308, A0A4R2NZ19)
  L-aspartate 4-semialdehyde + phosphate + NADP(+) = 4-phospho-L-aspartate + NADPH + H(+) [RHEA:24284]
Step 5 of 5: threonine synthase (EC 4.2.3.1). Genes: EV656_10520 (A0A4R2NMD4)
  O-phospho-L-homoserine + H2O = L-threonine + phosphate [RHEA:10840]

Not placed at a step:
Other members. Genes: EV656_11037 (A0A4R2NJG9)

Pathway: L-threonine biosynthesis (amino-acid biosynthesis) in Rhodovulum adriaticum.
